ALZHEIMER'S_DISEASE
Gossypium arboreum, PlantGSEA

ko05010 Alzheimer's disease

Genes (1):
Cotton_A_33437
